AGORA2 Sneathia sanguinegens CCUG41628: Pyrimidine synthesis
Organism: Sneathia sanguinegens CCUG41628
16 reactions and 9 genes.

- ATP + Uridine => ADP + H+ + UMP in the cytosol. Uridine Kinase (ATP:Uridine) (EC 2.7.1.213, 2.7.1.48), encoded by AWT65_RS01500.
- Cytidine + dCTP => CMP + dCDP + H+ in the cytosol. cytidine kinase (dCTP:Cytidine) (EC 2.7.1.48), encoded by AWT65_RS01500.
- Cytidine + dUTP => CMP + dUDP + H+ in the cytosol. cytidine kinase (dUTP:Cytidine) (EC 2.7.1.48), encoded by AWT65_RS01500.
- Cytidine + dATP => CMP + dADP + H+ in the cytosol. cytidine kinase (dATP:Cytidine) (EC 2.7.1.48), encoded by AWT65_RS01500.
- Cytidine + dGTP => CMP + dGDP + H+ in the cytosol. cytidine kinase (dGTP:Cytidine) (EC 2.7.1.48), encoded by AWT65_RS01500.
- GTP + Uridine => GDP + H+ + UMP in the cytosol. uridine kinase (GTP:Uridine) (EC 2.7.1.48), encoded by AWT65_RS01500.
- ITP(3-) + Uridine => H+ + IDP(3-) + UMP in the cytosol. uridine kinase (ITP:Uridine) (EC 2.7.1.48), encoded by AWT65_RS01500.
- Uridine + UTP => H+ + UDP + UMP in the cytosol. uridine kinase (UTP:Uridine) (EC 2.7.1.48), encoded by AWT65_RS01500.
- dCTP + Uridine => dCDP + H+ + UMP in the cytosol. uridine kinase (dCTP:Uridine) (EC 2.7.1.48), encoded by AWT65_RS01500.
- dUTP + Uridine => dUDP + H+ + UMP in the cytosol. uridine kinase (dUTP:Uridine) (EC 2.7.1.48), encoded by AWT65_RS01500.
- dATP + Uridine => dADP + H+ + UMP in the cytosol. uridine kinase (dATP:Uridine) (EC 2.7.1.48), encoded by AWT65_RS01500.
- dGTP + Uridine => dGDP + H+ + UMP in the cytosol. uridine kinase (dGTP:Uridine) (EC 2.7.1.48), encoded by AWT65_RS01500.
- alpha-D-Ribose 5-phosphate + uracil <=> H2O + Pseudouridine 5-phosphate in the cytosol. yUMP synthetase (EC 4.2.1.70), encoded by (AWT65_RS04030 and (AWT65_RS00965 or AWT65_RS04155)) or (unknown gene and (AWT65_RS02585 or AWT65_RS01480) and AWT65_RS02990 and AWT65_RS01800 and unknown gene and AWT65_RS03985).
- dTDP + H+ + Phosphoenolpyruvate <=> dTTP + Pyruvate in the cytosol. Pyruvate Kinase (EC 2.7.1.40), no gene assigned.
- Cytidine + dTTP => CMP + dTDP + H+ in the cytosol. cytidine kinase (dTTP:Cytidine) (EC 2.7.1.48), encoded by AWT65_RS01500.
- dTTP + Uridine => dTDP + H+ + UMP in the cytosol. uridine kinase (dTTP:Uridine) (EC 2.7.1.48), encoded by AWT65_RS01500.